Glycolysis in Parahaemophilus pittmaniae

Class: Carbohydrate degradation. Proteins placed by automatic annotation (unreviewed entries).

Sub-pathway: D-glyceraldehyde 3-phosphate and glycerone phosphate from D-glucose
Step 2 of 4: glucose-6-phosphate isomerase (EC 5.3.1.9). Genes: pgi (NCTC13335_01362, A0A377IZT4)
  alpha-D-glucose 6-phosphate = beta-D-fructose 6-phosphate [RHEA:11816]
Step 3 of 4: 6-phosphofructokinase (EC 2.7.1.11). Genes: pfkA (NCTC13335_02128, A0A377J1B2)
  beta-D-fructose 6-phosphate + ATP = beta-D-fructose 1,6-bisphosphate + ADP + H(+) [RHEA:16109]
Step 4 of 4: fructose-bisphosphate aldolase (EC 4.1.2.13). Genes: fbaA (NCTC13335_00899, A0A377IXS8)
  beta-D-fructose 1,6-bisphosphate = D-glyceraldehyde 3-phosphate + dihydroxyacetone phosphate [RHEA:14729]

Sub-pathway: D-glyceraldehyde 3-phosphate from glycerone phosphate
Step 1 of 1: triose-phosphate isomerase (EC 5.3.1.1). Genes: tpiA (NCTC13335_00402, A0A377IWK2)
  D-glyceraldehyde 3-phosphate = dihydroxyacetone phosphate [RHEA:18585]

Sub-pathway: pyruvate from D-glyceraldehyde 3-phosphate
Step 2 of 5: phosphoglycerate kinase (EC 2.7.2.3). Genes: pgk (NCTC13335_00900, A0A377IXM8)
  (2R)-3-phosphoglycerate + ATP = (2R)-3-phospho-glyceroyl phosphate + ADP [RHEA:14801]
Step 3 of 5: phosphoglycerate mutase (2,3-diphosphoglycerate-dependent) (EC 5.4.2.11); phosphoglycerate mutase (2,3-diphosphoglycerate-independent) (EC 5.4.2.12). Genes: gpmA_1 (NCTC13335_00787, A0A377IZ65)
  (2R)-2-phosphoglycerate = (2R)-3-phosphoglycerate [RHEA:15901]
Step 4 of 5: phosphopyruvate hydratase (EC 4.2.1.11). Genes: eno (NCTC13335_00274, A0A377IWG6)
  (2R)-2-phosphoglycerate = phosphoenolpyruvate + H2O [RHEA:10164]
Step 5 of 5: pyruvate kinase (EC 2.7.1.40). Genes: pykA (NCTC13335_01907, A0A377J0R4)
  pyruvate + ATP = phosphoenolpyruvate + ADP + H(+) [RHEA:18157]
